Organism: Actinopolymorpha rutila. Proteins placed by automatic annotation (unreviewed entries).

Sub-pathway: L-glutamate from L-proline
Step 1 of 2: proline dehydrogenase (EC 1.5.5.2). Genes: F4554_005262 (A0A852ZI49)
  L-proline + a quinone = (S)-1-pyrroline-5-carboxylate + a quinol + H(+) [RHEA:23784]
Step 2 of 2: L-glutamate gamma-semialdehyde dehydrogenase (EC 1.2.1.88). Genes: F4554_004229 (A0A852ZEI3)
  L-glutamate 5-semialdehyde + NAD(+) + H2O = L-glutamate + NADH + 2 H(+) [RHEA:30235]

Pathway: L-proline degradation into L-glutamate (amino-acid degradation) in Actinopolymorpha rutila.
